Organism: Knoellia aerolata DSM 18566. Proteins placed by automatic annotation (unreviewed entries).

Sub-pathway: thiamine diphosphate from thiamine phosphate
Step 1 of 1: thiamine-phosphate kinase (EC 2.7.4.16). Genes: thiL (N801_14160, A0A0A0JYY8)
  thiamine phosphate + ATP = thiamine diphosphate + ADP [RHEA:15913]

Pathway: thiamine diphosphate biosynthesis (cofactor biosynthesis) in Knoellia aerolata DSM 18566.
